MapMan bin: Protein biosynthesis > aminoacyl-tRNA synthetase activities > glutamate-tRNA ligase
Species: Pisum sativum
Database: MapMan bin assignment (PLAZA 5.0)
Identifier: 17.2.7
Parent bin: Protein biosynthesis > aminoacyl-tRNA synthetase activities

Genes assigned to this bin (3):
- Psat6g156560
- Psat6g037120
- Psat4g215760
